Riboflavin metabolism - Marvinbryantia formatexigens
KEGG pathway mfor00740
Organism: Marvinbryantia formatexigens (Prokaryotes > Bacteria > Clostridia > Marvinbryantia)
Derived from the reference map by orthology, which does not show that the pathway is active here.
Only part of this genome's gene assignments is listed here.
Class: Metabolism > Metabolism of cofactors and vitamins

## Reactions
Prenol => Dimethylallyl phosphate. Prenol + ATP <=> Dimethylallyl phosphate + ADP (R12897, EC 2.7.1.-). Catalysed by hydroxyethylthiazole kinase: thiM (NQ534_04820).
